# Integrated stress response (ISR) signaling pathway - Caldicellulosiruptor morganii
KEGG pathway cmor04156
Organism: Caldicellulosiruptor morganii (Prokaryotes > Bacteria > other Bacillota > Caldicellulosiruptor)
The steps and any description are KEGG's general ones. This genome's genes are matched to them by orthology.
Class: Cellular Processes > Cell growth and death

Genes:
OTK00_000953: tRNA-Met [K14230]
OTK00_000954: tRNA-Met [K14230]
OTK00_001745: tRNA-Ile [K14230]
dnaK (OTK00_001441): molecular chaperone DnaK [K04043]
groL (OTK00_001918): chaperonin GroEL [K04077; EC 5.6.1.7]
